Clusters of the STRING functional association network
Organism: Fusarium kuroshium
Each line gives the genes, then the name.

CDV36_015998 (Uncharacterized protein); CDV36_015997 (Uncharacterized protein); CDV36_015485 (Uncharacterized protein); CDV36_015486 (Uncharacterized protein); CDV36_014552 (MFS domain-containing protein); CDV36_014153 (Uncharacterized protein); CDV36_014031 (MFS domain-containing protein); CDV36_013743 (Uncharacterized protein); CDV36_013096 (Uncharacterized protein); CDV36_012498 (Peptidase M20 domain-containing protein 2); CDV36_010980 (Uncharacterized protein); CDV36_009620 (M20_dimer domain-containing protein); CDV36_009638 (MFS domain-containing protein); CDV36_008931 (Uncharacterized protein); CDV36_008071 (MFS domain-containing protein); CDV36_007966 (Uncharacterized protein); CDV36_007017 (MFS domain-containing protein); CDV36_006768 (Uncharacterized protein); CDV36_006665 (Uncharacterized protein); CDV36_006003 (Uncharacterized protein); CDV36_005914 (Uncharacterized protein); CDV36_005807 (MFS domain-containing protein); CDV36_006007 (MFS domain-containing protein); CDV36_004356 (Uncharacterized protein); CDV36_004221 (MFS domain-containing protein); CDV36_004303 (Uncharacterized protein); CDV36_003496 (Uncharacterized protein); CDV36_003461 (Uncharacterized protein); CDV36_003258 (Uncharacterized protein); CDV36_002585 (Peptidase M20 domain-containing protein 2); CDV36_002033 (MFS domain-containing protein); CDV36_001768 (Uncharacterized protein); CDV36_001685 (Peptidase M20 domain-containing protein 2); CDV36_001841 (MFS domain-containing protein); CDV36_001159 (MFS domain-containing protein); CDV36_001368 (Uncharacterized protein); CDV36_001014 (Peptidase M20 domain-containing protein 2); CDV36_000070 (Uncharacterized protein) -> Mixed, incl. Oligopeptide transport, and Proton/oligopeptide cotransporters
CDV36_015998 (Uncharacterized protein); CDV36_015997 (Uncharacterized protein); CDV36_015485 (Uncharacterized protein); CDV36_015486 (Uncharacterized protein); CDV36_014552 (MFS domain-containing protein); CDV36_014153 (Uncharacterized protein); CDV36_013743 (Uncharacterized protein); CDV36_013096 (Uncharacterized protein); CDV36_012498 (Peptidase M20 domain-containing protein 2); CDV36_010980 (Uncharacterized protein); CDV36_008931 (Uncharacterized protein); CDV36_008071 (MFS domain-containing protein); CDV36_007966 (Uncharacterized protein); CDV36_007017 (MFS domain-containing protein); CDV36_006768 (Uncharacterized protein); CDV36_006665 (Uncharacterized protein); CDV36_006003 (Uncharacterized protein); CDV36_005914 (Uncharacterized protein); CDV36_005807 (MFS domain-containing protein); CDV36_006007 (MFS domain-containing protein); CDV36_004356 (Uncharacterized protein); CDV36_004303 (Uncharacterized protein); CDV36_003496 (Uncharacterized protein); CDV36_003461 (Uncharacterized protein); CDV36_003258 (Uncharacterized protein); CDV36_002033 (MFS domain-containing protein); CDV36_001768 (Uncharacterized protein); CDV36_001685 (Peptidase M20 domain-containing protein 2); CDV36_001841 (MFS domain-containing protein); CDV36_001159 (MFS domain-containing protein); CDV36_001368 (Uncharacterized protein); CDV36_001014 (Peptidase M20 domain-containing protein 2); CDV36_000070 (Uncharacterized protein) -> Mixed, incl. Oligopeptide transport, and Proton/oligopeptide cotransporters
CDV36_015998 (Uncharacterized protein); CDV36_015997 (Uncharacterized protein); CDV36_015485 (Uncharacterized protein); CDV36_015486 (Uncharacterized protein); CDV36_014552 (MFS domain-containing protein); CDV36_014153 (Uncharacterized protein); CDV36_013096 (Uncharacterized protein); CDV36_010980 (Uncharacterized protein); CDV36_008931 (Uncharacterized protein); CDV36_008071 (MFS domain-containing protein); CDV36_007966 (Uncharacterized protein); CDV36_007017 (MFS domain-containing protein); CDV36_006768 (Uncharacterized protein); CDV36_006665 (Uncharacterized protein); CDV36_006003 (Uncharacterized protein); CDV36_005914 (Uncharacterized protein); CDV36_005807 (MFS domain-containing protein); CDV36_006007 (MFS domain-containing protein); CDV36_004356 (Uncharacterized protein); CDV36_004303 (Uncharacterized protein); CDV36_003496 (Uncharacterized protein); CDV36_003461 (Uncharacterized protein); CDV36_002033 (MFS domain-containing protein); CDV36_001768 (Uncharacterized protein); CDV36_001685 (Peptidase M20 domain-containing protein 2); CDV36_001841 (MFS domain-containing protein); CDV36_001159 (MFS domain-containing protein); CDV36_001368 (Uncharacterized protein) -> Oligopeptide transport, and Proton/oligopeptide cotransporters
CDV36_015998 (Uncharacterized protein); CDV36_015997 (Uncharacterized protein); CDV36_015485 (Uncharacterized protein); CDV36_015486 (Uncharacterized protein); CDV36_014552 (MFS domain-containing protein); CDV36_014153 (Uncharacterized protein); CDV36_013096 (Uncharacterized protein); CDV36_008931 (Uncharacterized protein); CDV36_008071 (MFS domain-containing protein); CDV36_007966 (Uncharacterized protein); CDV36_006768 (Uncharacterized protein); CDV36_006665 (Uncharacterized protein); CDV36_006003 (Uncharacterized protein); CDV36_005914 (Uncharacterized protein); CDV36_006007 (MFS domain-containing protein); CDV36_004356 (Uncharacterized protein); CDV36_004303 (Uncharacterized protein); CDV36_003496 (Uncharacterized protein); CDV36_003461 (Uncharacterized protein); CDV36_001768 (Uncharacterized protein); CDV36_001841 (MFS domain-containing protein); CDV36_001159 (MFS domain-containing protein); CDV36_001368 (Uncharacterized protein) -> Oligopeptide transport, and Proton/oligopeptide cotransporters
CDV36_015998 (Uncharacterized protein); CDV36_015997 (Uncharacterized protein); CDV36_015485 (Uncharacterized protein); CDV36_015486 (Uncharacterized protein); CDV36_014153 (Uncharacterized protein); CDV36_013096 (Uncharacterized protein); CDV36_008071 (MFS domain-containing protein); CDV36_007966 (Uncharacterized protein); CDV36_006768 (Uncharacterized protein); CDV36_006665 (Uncharacterized protein); CDV36_006003 (Uncharacterized protein); CDV36_005914 (Uncharacterized protein); CDV36_004356 (Uncharacterized protein); CDV36_004303 (Uncharacterized protein); CDV36_003496 (Uncharacterized protein); CDV36_003461 (Uncharacterized protein); CDV36_001768 (Uncharacterized protein); CDV36_001368 (Uncharacterized protein) -> Tetrapeptide transporter, OPT1/isp4, and Proton/oligopeptide cotransporters
CDV36_015998 (Uncharacterized protein); CDV36_015997 (Uncharacterized protein); CDV36_015485 (Uncharacterized protein); CDV36_014153 (Uncharacterized protein); CDV36_007966 (Uncharacterized protein); CDV36_006768 (Uncharacterized protein); CDV36_006665 (Uncharacterized protein); CDV36_006003 (Uncharacterized protein); CDV36_005914 (Uncharacterized protein); CDV36_004356 (Uncharacterized protein); CDV36_004303 (Uncharacterized protein); CDV36_003461 (Uncharacterized protein); CDV36_001768 (Uncharacterized protein) -> Proton/oligopeptide cotransporters, and Tetrapeptide transporter, OPT1/isp4
CDV36_015998 (Uncharacterized protein); CDV36_015997 (Uncharacterized protein); CDV36_007966 (Uncharacterized protein); CDV36_006665 (Uncharacterized protein); CDV36_005914 (Uncharacterized protein) -> Proton/oligopeptide cotransporters, and Tetrapeptide transporter, OPT1/isp4
CDV36_014826 (Peptidase M20 domain-containing protein 2); CDV36_010554 (Peptidase M20 domain-containing protein 2); CDV36_007015 (Peptidase M20 domain-containing protein 2); CDV36_006396 (M20_dimer domain-containing protein); CDV36_006203 (Uncharacterized protein) -> Amidohydrolase
CDV36_011949 (Uncharacterized protein); CDV36_011082 (Uncharacterized protein); CDV36_007511 (MFS domain-containing protein); CDV36_006563 (Uncharacterized protein); CDV36_002532 (Uncharacterized protein) -> Monobactam biosynthesis, and Concanavalin A-like lectin/glucanase domain superfamily
CDV36_015090 (DUF1907 domain-containing protein); CDV36_012022 (Uncharacterized protein); CDV36_012021 (CHK domain-containing protein); CDV36_008511 (Zn(2)-C6 fungal-type domain-containing protein); CDV36_006653 (Uncharacterized protein); CDV36_005254 (Uncharacterized protein); CDV36_005319 (Uncharacterized protein); CDV36_004844 (F-box domain-containing protein); CDV36_004250 (F-box domain-containing protein); CDV36_003948 (F-box domain-containing protein); CDV36_003481 (Uncharacterized protein); CDV36_003142 (HET domain-containing protein); CDV36_002327 (Uncharacterized protein); CDV36_001490 (Zn(2)-C6 fungal-type domain-containing protein); CDV36_001489 (EXPERA domain-containing protein); CDV36_001493 (Uncharacterized protein); CDV36_000804 (Zn(2)-C6 fungal-type domain-containing protein); CDV36_000623 (Uncharacterized protein) -> Mixed, incl. Alkenylglycerophosphocholine hydrolase activity, and Calcium activated cation channel activity
CDV36_012022 (Uncharacterized protein); CDV36_012021 (CHK domain-containing protein); CDV36_008511 (Zn(2)-C6 fungal-type domain-containing protein); CDV36_006653 (Uncharacterized protein); CDV36_004844 (F-box domain-containing protein); CDV36_003142 (HET domain-containing protein); CDV36_001490 (Zn(2)-C6 fungal-type domain-containing protein); CDV36_001489 (EXPERA domain-containing protein); CDV36_001493 (Uncharacterized protein); CDV36_000804 (Zn(2)-C6 fungal-type domain-containing protein) -> Mixed, incl. C-8 sterol isomerase activity, and CHK kinase-like
CDV36_003142 (HET domain-containing protein); CDV36_001490 (Zn(2)-C6 fungal-type domain-containing protein); CDV36_001489 (EXPERA domain-containing protein); CDV36_001493 (Uncharacterized protein); CDV36_000804 (Zn(2)-C6 fungal-type domain-containing protein) -> Mixed, incl. C-8 sterol isomerase activity, and Calcium:proton antiporter activity
CDV36_012022 (Uncharacterized protein); CDV36_012021 (CHK domain-containing protein); CDV36_008511 (Zn(2)-C6 fungal-type domain-containing protein); CDV36_006653 (Uncharacterized protein); CDV36_004844 (F-box domain-containing protein) -> Mixed, incl. CHK kinase-like, and F-box-like
CDV36_015090 (DUF1907 domain-containing protein); CDV36_005254 (Uncharacterized protein); CDV36_005319 (Uncharacterized protein); CDV36_004250 (F-box domain-containing protein); CDV36_003948 (F-box domain-containing protein); CDV36_003481 (Uncharacterized protein); CDV36_002327 (Uncharacterized protein); CDV36_000623 (Uncharacterized protein) -> Alkenylglycerophosphocholine hydrolase activity, and Calcium activated cation channel activity
CDV36_014020 (Uncharacterized protein); CDV36_008235 (Uncharacterized protein); CDV36_007005 (Uncharacterized protein); CDV36_003342 (Uncharacterized protein); CDV36_000219 (Uncharacterized protein) -> Protein of unknown function DUF6055, and Parallel beta-helix repeats
CDV36_016457 (Uncharacterized protein); CDV36_016338 (APH domain-containing protein); CDV36_015834 (Uncharacterized protein); CDV36_015640 (Uncharacterized protein); CDV36_015577 (Uncharacterized protein); CDV36_015430 (Uncharacterized protein); CDV36_014832 (Uncharacterized protein); CDV36_014211 (TYR_PHOSPHATASE_2 domain-containing protein); CDV36_014122 (Uncharacterized protein); CDV36_013772 (Uncharacterized protein); CDV36_013311 (Uncharacterized protein); CDV36_013339 (Uncharacterized protein); CDV36_013131 (Uncharacterized protein); CDV36_013102 (Uncharacterized protein); CDV36_012844 (Uncharacterized protein); CDV36_012706 (Uncharacterized protein); CDV36_012337 (Uncharacterized protein); CDV36_012545 (Uncharacterized protein); CDV36_012502 (Uncharacterized protein); CDV36_011900 (Uncharacterized protein); CDV36_010809 (Uncharacterized protein); CDV36_009343 (Uncharacterized protein); CDV36_009060 (Uncharacterized protein); CDV36_008837 (Uncharacterized protein); CDV36_008750 (STAS domain-containing protein); CDV36_008506 (ANK_REP_REGION domain-containing protein); CDV36_007380 (RNase H domain-containing protein); CDV36_007459 (STAS domain-containing protein); CDV36_007345 (Uncharacterized protein); CDV36_006867 (Endo/exonuclease/phosphatase domain-containing protein); CDV36_006143 (Uncharacterized protein); CDV36_005973 (STAS domain-containing protein); CDV36_005635 (GH16 domain-containing protein); CDV36_005440 (Uncharacterized protein); CDV36_005163 (SGNH_hydro domain-containing protein); CDV36_005498 (HET domain-containing protein); CDV36_004817 (Uncharacterized protein); CDV36_004616 (Uncharacterized protein); CDV36_004508 (ANK_REP_REGION domain-containing protein); CDV36_004478 (ANK_REP_REGION domain-containing protein); CDV36_004396 (Uncharacterized protein); CDV36_004265 (STAS domain-containing protein); CDV36_004167 (Uncharacterized protein); CDV36_004066 (Uncharacterized protein); CDV36_004397 (Uncharacterized protein); CDV36_004051 (STAS domain-containing protein); CDV36_003584 (Uncharacterized protein); CDV36_003354 (Uncharacterized protein); CDV36_003048 (Uncharacterized protein); CDV36_001977 (Uncharacterized protein); CDV36_001740 (Glyco_hydro_64 domain-containing protein); CDV36_001710 (Uncharacterized protein); CDV36_002167 (Uncharacterized protein); CDV36_001589 (Uncharacterized protein); CDV36_001578 (Uncharacterized protein); CDV36_001026 (Protein kinase domain-containing protein); CDV36_000645 (Uncharacterized protein); CDV36_000380 (APH domain-containing protein) -> Mixed, incl. Multifunctional anion exchangers, and Regulation of lipid metabolic process
CDV36_016457 (Uncharacterized protein); CDV36_016338 (APH domain-containing protein); CDV36_015834 (Uncharacterized protein); CDV36_015640 (Uncharacterized protein); CDV36_015577 (Uncharacterized protein); CDV36_015430 (Uncharacterized protein); CDV36_014211 (TYR_PHOSPHATASE_2 domain-containing protein); CDV36_014122 (Uncharacterized protein); CDV36_013772 (Uncharacterized protein); CDV36_013311 (Uncharacterized protein); CDV36_013131 (Uncharacterized protein); CDV36_012844 (Uncharacterized protein); CDV36_012706 (Uncharacterized protein); CDV36_012337 (Uncharacterized protein); CDV36_012545 (Uncharacterized protein); CDV36_012502 (Uncharacterized protein); CDV36_011900 (Uncharacterized protein); CDV36_010809 (Uncharacterized protein); CDV36_009343 (Uncharacterized protein); CDV36_009060 (Uncharacterized protein); CDV36_008837 (Uncharacterized protein); CDV36_008750 (STAS domain-containing protein); CDV36_008506 (ANK_REP_REGION domain-containing protein); CDV36_007380 (RNase H domain-containing protein); CDV36_007459 (STAS domain-containing protein); CDV36_007345 (Uncharacterized protein); CDV36_006867 (Endo/exonuclease/phosphatase domain-containing protein); CDV36_006143 (Uncharacterized protein); CDV36_005973 (STAS domain-containing protein); CDV36_005440 (Uncharacterized protein); CDV36_005163 (SGNH_hydro domain-containing protein); CDV36_005498 (HET domain-containing protein); CDV36_004817 (Uncharacterized protein); CDV36_004616 (Uncharacterized protein); CDV36_004508 (ANK_REP_REGION domain-containing protein); CDV36_004396 (Uncharacterized protein); CDV36_004265 (STAS domain-containing protein); CDV36_004167 (Uncharacterized protein); CDV36_004066 (Uncharacterized protein); CDV36_004397 (Uncharacterized protein); CDV36_004051 (STAS domain-containing protein); CDV36_003584 (Uncharacterized protein); CDV36_003354 (Uncharacterized protein); CDV36_003048 (Uncharacterized protein); CDV36_001977 (Uncharacterized protein); CDV36_001740 (Glyco_hydro_64 domain-containing protein); CDV36_001710 (Uncharacterized protein); CDV36_002167 (Uncharacterized protein); CDV36_001589 (Uncharacterized protein); CDV36_001578 (Uncharacterized protein); CDV36_001026 (Protein kinase domain-containing protein); CDV36_000380 (APH domain-containing protein) -> Mixed, incl. Multifunctional anion exchangers, and Regulation of lipid metabolic process
CDV36_016338 (APH domain-containing protein); CDV36_015834 (Uncharacterized protein); CDV36_015577 (Uncharacterized protein); CDV36_015430 (Uncharacterized protein); CDV36_014211 (TYR_PHOSPHATASE_2 domain-containing protein); CDV36_014122 (Uncharacterized protein); CDV36_013772 (Uncharacterized protein); CDV36_013311 (Uncharacterized protein); CDV36_013131 (Uncharacterized protein); CDV36_012844 (Uncharacterized protein); CDV36_012706 (Uncharacterized protein); CDV36_012337 (Uncharacterized protein); CDV36_012545 (Uncharacterized protein); CDV36_012502 (Uncharacterized protein); CDV36_011900 (Uncharacterized protein); CDV36_009343 (Uncharacterized protein); CDV36_009060 (Uncharacterized protein); CDV36_008837 (Uncharacterized protein); CDV36_008750 (STAS domain-containing protein); CDV36_008506 (ANK_REP_REGION domain-containing protein); CDV36_007459 (STAS domain-containing protein); CDV36_007345 (Uncharacterized protein); CDV36_006867 (Endo/exonuclease/phosphatase domain-containing protein); CDV36_006143 (Uncharacterized protein); CDV36_005973 (STAS domain-containing protein); CDV36_005440 (Uncharacterized protein); CDV36_005163 (SGNH_hydro domain-containing protein); CDV36_005498 (HET domain-containing protein); CDV36_004817 (Uncharacterized protein); CDV36_004616 (Uncharacterized protein); CDV36_004508 (ANK_REP_REGION domain-containing protein); CDV36_004396 (Uncharacterized protein); CDV36_004265 (STAS domain-containing protein); CDV36_004167 (Uncharacterized protein); CDV36_004397 (Uncharacterized protein); CDV36_004051 (STAS domain-containing protein); CDV36_003584 (Uncharacterized protein); CDV36_003354 (Uncharacterized protein); CDV36_003048 (Uncharacterized protein); CDV36_001977 (Uncharacterized protein); CDV36_001740 (Glyco_hydro_64 domain-containing protein); CDV36_002167 (Uncharacterized protein); CDV36_001589 (Uncharacterized protein); CDV36_001578 (Uncharacterized protein); CDV36_001026 (Protein kinase domain-containing protein); CDV36_000380 (APH domain-containing protein) -> Mixed, incl. Multifunctional anion exchangers, and Regulation of lipid metabolic process
CDV36_016338 (APH domain-containing protein); CDV36_015834 (Uncharacterized protein); CDV36_015577 (Uncharacterized protein); CDV36_014211 (TYR_PHOSPHATASE_2 domain-containing protein); CDV36_013131 (Uncharacterized protein); CDV36_012844 (Uncharacterized protein); CDV36_012706 (Uncharacterized protein); CDV36_012337 (Uncharacterized protein); CDV36_012545 (Uncharacterized protein); CDV36_011900 (Uncharacterized protein); CDV36_009343 (Uncharacterized protein); CDV36_008837 (Uncharacterized protein); CDV36_008750 (STAS domain-containing protein); CDV36_008506 (ANK_REP_REGION domain-containing protein); CDV36_007459 (STAS domain-containing protein); CDV36_007345 (Uncharacterized protein); CDV36_006867 (Endo/exonuclease/phosphatase domain-containing protein); CDV36_005973 (STAS domain-containing protein); CDV36_005163 (SGNH_hydro domain-containing protein); CDV36_004817 (Uncharacterized protein); CDV36_004616 (Uncharacterized protein); CDV36_004508 (ANK_REP_REGION domain-containing protein); CDV36_004265 (STAS domain-containing protein); CDV36_004051 (STAS domain-containing protein); CDV36_003048 (Uncharacterized protein); CDV36_001740 (Glyco_hydro_64 domain-containing protein); CDV36_001589 (Uncharacterized protein); CDV36_001578 (Uncharacterized protein); CDV36_001026 (Protein kinase domain-containing protein); CDV36_000380 (APH domain-containing protein) -> Mixed, incl. Multifunctional anion exchangers, and Tyrosine phosphatase family
CDV36_016338 (APH domain-containing protein); CDV36_015577 (Uncharacterized protein); CDV36_014211 (TYR_PHOSPHATASE_2 domain-containing protein); CDV36_013131 (Uncharacterized protein); CDV36_012844 (Uncharacterized protein); CDV36_012706 (Uncharacterized protein); CDV36_012337 (Uncharacterized protein); CDV36_011900 (Uncharacterized protein); CDV36_009343 (Uncharacterized protein); CDV36_008837 (Uncharacterized protein); CDV36_008750 (STAS domain-containing protein); CDV36_007459 (STAS domain-containing protein); CDV36_006867 (Endo/exonuclease/phosphatase domain-containing protein); CDV36_005973 (STAS domain-containing protein); CDV36_004265 (STAS domain-containing protein); CDV36_004051 (STAS domain-containing protein); CDV36_001578 (Uncharacterized protein); CDV36_000380 (APH domain-containing protein) -> Mixed, incl. Multifunctional anion exchangers, and Tyrosine phosphatase family
CDV36_013131 (Uncharacterized protein); CDV36_012706 (Uncharacterized protein); CDV36_011900 (Uncharacterized protein); CDV36_009343 (Uncharacterized protein); CDV36_008750 (STAS domain-containing protein); CDV36_007459 (STAS domain-containing protein); CDV36_006867 (Endo/exonuclease/phosphatase domain-containing protein); CDV36_005973 (STAS domain-containing protein); CDV36_004265 (STAS domain-containing protein); CDV36_004051 (STAS domain-containing protein); CDV36_000380 (APH domain-containing protein) -> SLC26A/SulP transporter domain, and Borate transport
CDV36_013131 (Uncharacterized protein); CDV36_009343 (Uncharacterized protein); CDV36_007459 (STAS domain-containing protein); CDV36_005973 (STAS domain-containing protein); CDV36_004051 (STAS domain-containing protein) -> SLC26A/SulP transporter domain
CDV36_016401 (Uncharacterized protein); CDV36_014322 (Uncharacterized protein); CDV36_013731 (F-box domain-containing protein); CDV36_011393 (Uncharacterized protein); CDV36_000192 (Uncharacterized protein) -> Mixed, incl. Leucine-rich repeat domain superfamily, and F-box-like domain superfamily
CDV36_015577 (Uncharacterized protein); CDV36_014211 (TYR_PHOSPHATASE_2 domain-containing protein); CDV36_012844 (Uncharacterized protein); CDV36_012337 (Uncharacterized protein); CDV36_008837 (Uncharacterized protein); CDV36_001578 (Uncharacterized protein) -> Tyrosine phosphatase family, and Multifunctional anion exchangers
CDV36_015834 (Uncharacterized protein); CDV36_008506 (ANK_REP_REGION domain-containing protein); CDV36_005163 (SGNH_hydro domain-containing protein); CDV36_004817 (Uncharacterized protein); CDV36_004616 (Uncharacterized protein); CDV36_004508 (ANK_REP_REGION domain-containing protein); CDV36_003048 (Uncharacterized protein); CDV36_001589 (Uncharacterized protein) -> Mixed, incl. Multifunctional anion exchangers, and GDSL lipase/esterase
CDV36_015430 (Uncharacterized protein); CDV36_014122 (Uncharacterized protein); CDV36_013772 (Uncharacterized protein); CDV36_013311 (Uncharacterized protein); CDV36_012502 (Uncharacterized protein); CDV36_009060 (Uncharacterized protein); CDV36_006143 (Uncharacterized protein); CDV36_005440 (Uncharacterized protein); CDV36_005498 (HET domain-containing protein); CDV36_004396 (Uncharacterized protein); CDV36_004167 (Uncharacterized protein); CDV36_004397 (Uncharacterized protein); CDV36_003584 (Uncharacterized protein); CDV36_003354 (Uncharacterized protein); CDV36_001977 (Uncharacterized protein); CDV36_002167 (Uncharacterized protein) -> Regulation of lipid metabolic process, and Protein of unknown function DUF3433
CDV36_015430 (Uncharacterized protein); CDV36_014122 (Uncharacterized protein); CDV36_013772 (Uncharacterized protein); CDV36_013311 (Uncharacterized protein); CDV36_012502 (Uncharacterized protein); CDV36_006143 (Uncharacterized protein); CDV36_005440 (Uncharacterized protein); CDV36_004396 (Uncharacterized protein); CDV36_004397 (Uncharacterized protein); CDV36_003354 (Uncharacterized protein); CDV36_002167 (Uncharacterized protein) -> Regulation of lipid metabolic process, and Response to farnesol
CDV36_015430 (Uncharacterized protein); CDV36_014122 (Uncharacterized protein); CDV36_013772 (Uncharacterized protein); CDV36_012502 (Uncharacterized protein); CDV36_003354 (Uncharacterized protein); CDV36_002167 (Uncharacterized protein) -> Regulation of lipid metabolic process, and Response to farnesol
CDV36_013311 (Uncharacterized protein); CDV36_006143 (Uncharacterized protein); CDV36_005440 (Uncharacterized protein); CDV36_004396 (Uncharacterized protein); CDV36_004397 (Uncharacterized protein) -> Regulation of lipid metabolic process
CDV36_009060 (Uncharacterized protein); CDV36_005498 (HET domain-containing protein); CDV36_004167 (Uncharacterized protein); CDV36_003584 (Uncharacterized protein); CDV36_001977 (Uncharacterized protein) -> Protein of unknown function DUF3433, and Response to farnesol
CDV36_016625 (Uncharacterized protein); CDV36_014392 (Uncharacterized protein); CDV36_004842 (Zn(2)-C6 fungal-type domain-containing protein); CDV36_003788 (Uncharacterized protein); CDV36_002282 (Uncharacterized protein) -> Mixed, incl. Basal transcription factors
